Pentose phosphate pathway - Stratiformator vulcanicus
KEGG pathway svp00030
Organism: Stratiformator vulcanicus (Prokaryotes > Bacteria > Planctomycetota > Stratiformator)
Derived from the reference map by orthology, which does not show that the pathway is active here.
Only part of this genome's gene assignments is listed here.
Class: Metabolism > Carbohydrate metabolism

Pentose phosphate pathway, oxidative phase, glucose-6P => ribulose-5P (module M00006, complete in this genome):
Step 1: beta-D-Glucose 6-phosphate => D-Glucono-1,5-lactone 6-phosphate. beta-D-Glucose 6-phosphate + NADP+ <=> D-Glucono-1,5-lactone 6-phosphate + NADPH + H+ (R02736, EC 1.1.1.363, 1.1.1.49). Catalysed by glucose-6-phosphate 1-dehydrogenase: zwf (Pan189_00120). Alternatively: beta-D-Glucose 6-phosphate + NAD+ <=> D-Glucono-1,5-lactone 6-phosphate + NADH + H+ (R10907, EC 1.1.1.363). Catalysed by glucose-6-phosphate 1-dehydrogenase: zwf.
Step 2: D-Glucono-1,5-lactone 6-phosphate => 6-Phospho-D-gluconate. D-Glucono-1,5-lactone 6-phosphate + H2O <=> 6-Phospho-D-gluconate (R02035, EC 3.1.1.31). Catalysed by 6-phosphogluconolactonase: pgl (Pan189_07090).
Step 3: 6-Phospho-D-gluconate => D-Ribulose 5-phosphate. 6-Phospho-D-gluconate + NADP+ <=> D-Ribulose 5-phosphate + CO2 + NADPH + H+ (R01528, EC 1.1.1.44). Catalysed by 6-phosphogluconate dehydrogenase: gndA (Pan189_32530). Alternatively: 6-Phospho-D-gluconate + NAD+ <=> D-Ribulose 5-phosphate + CO2 + NADH + H+ (R10221, EC 1.1.1.343). Catalysed by 6-phosphogluconate dehydrogenase: gndA.

Formaldehyde assimilation, ribulose monophosphate pathway (module M00345, complete in this genome):
Step 1: D-Ribulose 5-phosphate + Formaldehyde <=> D-arabino-Hex-3-ulose 6-phosphate (R05338, EC 4.1.2.43). Catalysed by 3-hexulose-6-phosphate synthase / 6-phospho-3-hexuloisomerase: hxlA (Pan189_33000).
Step 2: D-arabino-Hex-3-ulose 6-phosphate <=> D-Fructose 6-phosphate (R05339, EC 5.3.1.27). Catalysed by 3-hexulose-6-phosphate synthase / 6-phospho-3-hexuloisomerase: hxlA.
Step 3: D-Fructose 6-phosphate => D-Fructose 1,6-bisphosphate. ATP + D-Fructose 6-phosphate <=> ADP + D-Fructose 1,6-bisphosphate (R00756, EC 2.7.1.11). Catalysed by ATP-dependent phosphofructokinase / diphosphate-dependent phosphofructokinase: pfkA (Pan189_16630), pfkA1 (Pan189_24000), pfp (Pan189_39430).
Step 4: D-Fructose 1,6-bisphosphate <=> D-Glyceraldehyde 3-phosphate. D-Fructose 1,6-bisphosphate <=> Glycerone phosphate + D-Glyceraldehyde 3-phosphate (R01068, EC 4.1.2.13). Catalysed by fructose-bisphosphate aldolase, class II: fba (Pan189_29160).

Pentose phosphate pathway (Pentose phosphate cycle) (module M00004, partly present):
Step 1: beta-D-Glucose 6-phosphate => D-Glucono-1,5-lactone 6-phosphate. Reaction R02736 (zwf), as in step 1 of module M00006. Alternatively: Reaction R10907 (zwf), as in step 1 of module M00006.
Step 2: D-Glucono-1,5-lactone 6-phosphate => 6-Phospho-D-gluconate. Reaction R02035 (pgl), as in step 2 of module M00006.
Step 3: 6-Phospho-D-gluconate => D-Ribulose 5-phosphate. Reaction R01528 (gndA), as in step 3 of module M00006. Alternatively: Reaction R10221 (gndA), as in step 3 of module M00006.
Step 4: D-Ribulose 5-phosphate <=> D-Xylulose 5-phosphate (R01529, EC 5.1.3.1). Catalysed by ribulose-phosphate 3-epimerase: rpe (Pan189_22080).
Step 5: From the product of step 3: D-Ribulose 5-phosphate <=> D-Ribose 5-phosphate. D-Ribose 5-phosphate <=> D-Ribulose 5-phosphate (R01056, EC 5.3.1.6). Catalysed by ribose 5-phosphate isomerase B: ywlF_1 (Pan189_24590), ywlF_2 (Pan189_27070).
Step 6: D-Ribose 5-phosphate + D-Xylulose 5-phosphate <=> Sedoheptulose 7-phosphate + D-Glyceraldehyde 3-phosphate. Reaction R01641.
Step 7: Sedoheptulose 7-phosphate + D-Glyceraldehyde 3-phosphate <=> D-Erythrose 4-phosphate + D-Fructose 6-phosphate (R08575, EC 2.2.1.2). Catalysed by transaldolase: tal (Pan189_06120).
Step 8: D-Erythrose 4-phosphate + D-Xylulose 5-phosphate <=> D-Fructose 6-phosphate + D-Glyceraldehyde 3-phosphate. Reaction R01067.
Step 9: D-Fructose 6-phosphate <=> alpha-D-Glucose 6-phosphate. alpha-D-Glucose 6-phosphate <=> D-Fructose 6-phosphate (R13199, EC 5.3.1.9). Catalysed by glucose-6-phosphate isomerase: pgi (Pan189_00350).
Step 10: alpha-D-Glucose 6-phosphate <=> beta-D-Glucose 6-phosphate (R02739, EC 5.3.1.9). Catalysed by glucose-6-phosphate isomerase: pgi.

Further reactions:
  2-Dehydro-3-deoxy-6-phospho-D-gluconate <=> D-Glyceraldehyde 3-phosphate + Pyruvate (R05605, EC 4.1.2.14). Catalysed by 2-dehydro-3-deoxyphosphogluconate aldolase / (4S)-4-hydroxy-2-oxoglutarate aldolase: kdgA (Pan189_36730).
  D-Ribose 5-phosphate <=> 5-Phospho-alpha-D-ribose 1-diphosphate. ATP + D-Ribose 5-phosphate <=> AMP + 5-Phospho-alpha-D-ribose 1-diphosphate (R01049, EC 2.7.6.1). Catalysed by ribose-phosphate pyrophosphokinase: prs (Pan189_17080).
  D-Fructose 6-phosphate <=> D-Fructose 1,6-bisphosphate. Diphosphate + D-Fructose 6-phosphate <=> Orthophosphate + D-Fructose 1,6-bisphosphate (R00764, EC 2.7.1.90). Catalysed by ATP-dependent phosphofructokinase / diphosphate-dependent phosphofructokinase: pfkA, pfkA1, pfp.
  D-Fructose 1,6-bisphosphate => D-Fructose 6-phosphate. D-Fructose 1,6-bisphosphate + H2O <=> D-Fructose 6-phosphate + Orthophosphate (R00762, EC 3.1.3.11). Catalysed by fructose-1,6-bisphosphatase I: fbp (Pan189_06460).
  alpha-D-Glucose 6-phosphate <=> beta-D-Fructose 6-phosphate (R02740, EC 5.3.1.9). Catalysed by glucose-6-phosphate isomerase: pgi.
  D-Glycerate => 2-Phospho-D-glycerate. D-Glycerate + ATP <=> 2-Phospho-D-glycerate + ADP (R08572, EC 2.7.1.165). Catalysed by glycerate 2-kinase: ttuD (Pan189_24800).
  D-Glucono-1,5-lactone => D-Gluconic acid. D-Glucono-1,5-lactone + H2O <=> D-Gluconic acid (R01519, EC 3.1.1.17). Catalysed by gluconolactonase: gnl_1 (Pan189_04240), gnl_3 (Pan189_27410).
  alpha-D-Ribose 1-phosphate <=> D-Ribose 5-phosphate (R01057, EC 5.4.2.2). Catalysed by phosphoglucomutase: pgcA (Pan189_38540).
  beta-D-Glucose <=> D-Glucono-1,5-lactone. beta-D-Glucose + NAD+ <=> D-Glucono-1,5-lactone + NADH + H+ (R01520, EC 1.1.1.47). Catalysed by glucose 1-dehydrogenase: ycdF (Pan189_43530).
  beta-D-Glucose <=> D-Glucono-1,5-lactone. beta-D-Glucose + NADP+ <=> D-Glucono-1,5-lactone + NADPH + H+ (R01521, EC 1.1.1.47). Catalysed by glucose 1-dehydrogenase: ycdF.
  2-Deoxy-D-ribose 5-phosphate <=> D-Glyceraldehyde 3-phosphate. 2-Deoxy-D-ribose 5-phosphate <=> D-Glyceraldehyde 3-phosphate + Acetaldehyde (R01066, EC 4.1.2.4). Catalysed by deoxyribose-phosphate aldolase: deoC2 (Pan189_09910).

Modules complete in this genome:
  Formaldehyde assimilation, ribulose monophosphate pathway (M00345)
  PRPP biosynthesis, ribose-5P => PRPP (M00005)
  Pentose phosphate pathway, oxidative phase, glucose-6P => ribulose-5P (M00006)
